Pentose phosphate pathway in Paeniclostridium sordellii JGS6956
Subsystem of AGORA2 Paeniclostridium sordellii JGS6956, a genome-scale metabolic model of Paeniclostridium sordellii JGS6956, version 2.01. It holds 14 reactions and 15 genes.
Reactions are grouped by the subsystem they have in other AGORA2 strains.

reaction | equation | compartment | EC | gene rule | PMID
DRBK: Deoxyribokinase | ATP + 2-deoxy-D-ribose => 2-deoxy-D-ribose 5-phosphate(2-) + ADP + H+ | cytoplasm | 2.7.1.15 | Paeniclostridium_sordellii_JGS6956__.RAST.CDS.625 or Paeniclostridium_sordellii_JGS6956__.RAST.CDS.935 | -
DRPAr: 2-Deoxy-D-ribose-5-phosphate acetaldehyde-lyase | 2-deoxy-D-ribose 5-phosphate(2-) <=> Acetaldehyde + Glyceraldehyde 3-phosphate | cytoplasm | 4.1.2.4 | Paeniclostridium_sordellii_JGS6956__.RAST.CDS.2497 or Paeniclostridium_sordellii_JGS6956__.RAST.CDS.1033 | -
EDA_R: 2-dehydro-3-deoxy-D-gluconate-6-phosphate | 2-Dehydro-3-deoxy-D-gluconate 6-phosphate <=> Glyceraldehyde 3-phosphate + Pyruvate | cytoplasm | 4.1.2.14 | Paeniclostridium_sordellii_JGS6956__.RAST.CDS.732 and Paeniclostridium_sordellii_JGS6956__.RAST.CDS.732 | -
TALA: Transaldolase | Glyceraldehyde 3-phosphate + Sedoheptulose 7-phosphate <=> D-Erythrose 4-phosphate + D-Fructose 6-phosphate | cytoplasm | 2.2.1.2 | Paeniclostridium_sordellii_JGS6956__.RAST.CDS.58 or Paeniclostridium_sordellii_JGS6956__.RAST.CDS.1030 | -
FBA3: Sedoheptulose 1,7-bisphosphate D-glyceraldehyde-3-phosphate-lyase | Sedoheptulose 1,7-bisphosphate <=> Dihydroxyacetone phosphate + D-Erythrose 4-phosphate | cytoplasm | 4.1.2.13 | Paeniclostridium_sordellii_JGS6956__.RAST.CDS.3057 | -
TKT2: Transketolase | D-Erythrose 4-phosphate + D-xylulose 5-phosphate(2-) <=> D-Fructose 6-phosphate + Glyceraldehyde 3-phosphate | cytoplasm | 2.2.1.1 | Paeniclostridium_sordellii_JGS6956__.RAST.CDS.87 or Paeniclostridium_sordellii_JGS6956__.RAST.CDS.86 | -
TKT1: Transketolase | alpha-D-Ribose 5-phosphate + D-xylulose 5-phosphate(2-) <=> Glyceraldehyde 3-phosphate + Sedoheptulose 7-phosphate | cytoplasm | 2.2.1.1 | Paeniclostridium_sordellii_JGS6956__.RAST.CDS.87 or Paeniclostridium_sordellii_JGS6956__.RAST.CDS.86 | -
PFK_3: ATPSedoheptulose 7-phosphate 1-phosphotransferase | ATP + Sedoheptulose 7-phosphate => ADP + H+ + Sedoheptulose 1,7-bisphosphate | cytoplasm | 2.7.1.11 | Paeniclostridium_sordellii_JGS6956__.RAST.CDS.3000 | -
r0570: 2-Deoxy-D-Ribose 1-Phosphate 1, 5-Phosphomutase Ec:5.4.2.7 | 2-Deoxy-D-ribose 1-phosphate <=> 2-deoxy-D-ribose 5-phosphate(2-) | cytoplasm | 5.4.2.7 | Paeniclostridium_sordellii_JGS6956__.RAST.CDS.2371 | -
PPM: Phosphopentomutase | alpha-D-Ribose 1-phosphate <=> alpha-D-Ribose 5-phosphate | cytoplasm | 5.4.2.-, 5.4.2.2, 5.4.2.7 | Paeniclostridium_sordellii_JGS6956__.RAST.CDS.2371 | -
PRPPS: Phosphoribosylpyrophosphate Synthetase | ATP + alpha-D-Ribose 5-phosphate <=> AMP + H+ + 5-Phospho-alpha-D-ribose 1-diphosphate | cytoplasm | 2.7.6.1 | Paeniclostridium_sordellii_JGS6956__.RAST.CDS.29 | -
RPI: Ribose-5-Phosphate Isomerase | alpha-D-Ribose 5-phosphate <=> D-ribulose 5-phosphate(2-) | cytoplasm | 5.3.1.6 | Paeniclostridium_sordellii_JGS6956__.RAST.CDS.68 | -
RPE: Ribulose 5-Phosphate 3-Epimerase | D-ribulose 5-phosphate(2-) <=> D-xylulose 5-phosphate(2-) | cytoplasm | 5.1.3.1 | Paeniclostridium_sordellii_JGS6956__.RAST.CDS.2423 | -
RBK: Ribokinase | ATP + D-ribose => ADP + H+ + alpha-D-Ribose 5-phosphate | cytoplasm | 2.7.1.15 | Paeniclostridium_sordellii_JGS6956__.RAST.CDS.625 or Paeniclostridium_sordellii_JGS6956__.RAST.CDS.935 | -

Genes: Paeniclostridium_sordellii_JGS6956__.RAST.CDS.625, Paeniclostridium_sordellii_JGS6956__.RAST.CDS.935, Paeniclostridium_sordellii_JGS6956__.RAST.CDS.2497, Paeniclostridium_sordellii_JGS6956__.RAST.CDS.1033, Paeniclostridium_sordellii_JGS6956__.RAST.CDS.732, Paeniclostridium_sordellii_JGS6956__.RAST.CDS.3057, Paeniclostridium_sordellii_JGS6956__.RAST.CDS.3000, Paeniclostridium_sordellii_JGS6956__.RAST.CDS.2371, Paeniclostridium_sordellii_JGS6956__.RAST.CDS.29, Paeniclostridium_sordellii_JGS6956__.RAST.CDS.2423, Paeniclostridium_sordellii_JGS6956__.RAST.CDS.68, Paeniclostridium_sordellii_JGS6956__.RAST.CDS.58, Paeniclostridium_sordellii_JGS6956__.RAST.CDS.1030, Paeniclostridium_sordellii_JGS6956__.RAST.CDS.87, Paeniclostridium_sordellii_JGS6956__.RAST.CDS.86